# Arginine and proline metabolism - Levilactobacillus namurensis
KEGG pathway lna00330
Organism: Levilactobacillus namurensis (Prokaryotes > Bacteria > Bacilli > Levilactobacillus)
The steps and any description are KEGG's general ones. This genome's genes are matched to them by orthology.
Class: Metabolism > Amino acid metabolism

Reactions:
  (S)-1-Pyrroline-5-carboxylate <=> L-Proline. L-Proline + NADP+ <=> (S)-1-Pyrroline-5-carboxylate + NADPH + H+ (R01251, EC 1.5.1.2). Catalysed by pyrroline-5-carboxylate reductase: proC (RIN67_10345).
  (S)-1-Pyrroline-5-carboxylate <=> L-Proline. L-Proline + NAD+ <=> (S)-1-Pyrroline-5-carboxylate + NADH + H+ (R01248, EC 1.5.1.2). Catalysed by pyrroline-5-carboxylate reductase: proC.
  4-Guanidinobutanamide => 4-Guanidinobutanoate. 4-Guanidinobutanamide + H2O <=> 4-Guanidinobutanoate + Ammonia (R03180, EC 3.5.1.4). Catalysed by amidase: RIN67_07850.
  Agmatine => N-Carbamoylputrescine. Agmatine + H2O <=> N-Carbamoylputrescine + Ammonia (R01416, EC 3.5.3.12). Catalysed by agmatine deiminase: aguA (RIN67_00845), aguA (RIN67_00855).
  Creatinine => N-Methylhydantoin. Creatinine + H2O <=> N-Methylhydantoin + Ammonia (R02922, EC 3.5.4.21). Catalysed by cytosine/creatinine deaminase: codA (RIN67_03230).
  L-1-Pyrroline-3-hydroxy-5-carboxylate => Hydroxyproline. Hydroxyproline + NAD+ <=> L-1-Pyrroline-3-hydroxy-5-carboxylate + NADH + H+ (R03291, EC 1.5.1.2). Catalysed by pyrroline-5-carboxylate reductase: proC.
  L-1-Pyrroline-3-hydroxy-5-carboxylate => Hydroxyproline. Hydroxyproline + NADP+ <=> L-1-Pyrroline-3-hydroxy-5-carboxylate + NADPH + H+ (R03293, EC 1.5.1.2). Catalysed by pyrroline-5-carboxylate reductase: proC.
  L-Proline <=> D-Proline (R01255, EC 5.1.1.4). Catalysed by proline racemase: RIN67_09455.
  Peptide => L-Proline. Peptide + H2O <=> L-Proline + Peptide (R00135, EC 3.4.11.5). Catalysed by proline iminopeptidase: RIN67_03860, RIN67_07065.
